One subsystem of EMBL GEMs Sphingopyxis granuli TFA, a genome-scale metabolic model of Sphingopyxis granuli TFA: 12 reactions and 9 genes.
The model file names no subsystems; reactions are grouped by the subsystem or pathway that their identifiers have in BiGG, VMH, KEGG or MetaCyc, so a group may be only a fragment of its pathway.

1. Murein D,D-carboxypeptidase (murein5p3p) (periplasm), EC 3.4.16.4
   H2O + Two linked disacharide pentapeptide and tripeptide murein units (uncrosslinked, middle of chain) → D-Alanine + Two linked disacharide tetrapeptide and tripeptide murein units (uncrosslinked, middle of chain)  (periplasm)
   Genes: WP_067181151.1 or WP_067183633.1

2. Murein L,D-carboxypeptidase (murein4p3p) (periplasm), EC 3.4.17.13
   H2O + Two linked disacharide tetrapeptide and tripeptide murein units (uncrosslinked, middle of chain) → D-Alanine + Two linked disacharide tripeptide murein units (uncrosslinked, middle of chain)  (periplasm)

3. Murein polymerizing transglycosylase
   2 Undecaprenyl-diphospho-N-acetylmuramoyl-(N-acetylglucosamine)-L-ala-D-glu-meso-2,6-diaminopimeloyl-D-ala-D-ala [cytosol] → 2 H+ [cytosol] + 2 Undecaprenyl diphosphate [cytosol] + Two linked disacharide pentapeptide murein units (uncrosslinked, middle of chain) [periplasm]
   Genes: WP_067107290.1 or WP_067180274.1 or WP_067180598.1 or WP_067182160.1 or (WP_067107290.1 and WP_067180647.1)

4. Murein crosslinking transpeptidase 1A:(A2pm->D-ala) (periplasm)
   Two linked disacharide pentapeptide murein units (uncrosslinked, middle of chain) → D-Alanine + Two disacharide linked murein units, pentapeptide crosslinked tetrapeptide (A2pm->D-ala) (middle of chain)  (periplasm)
   Genes: WP_067182160.1 or WP_067182811.1

5. Murein D,D-carboxypeptidase (murein5px4p) (periplasm), EC 3.4.16.4
   H2O + Two disacharide linked murein units, pentapeptide crosslinked tetrapeptide (A2pm->D-ala) (middle of chain) → D-Alanine + Two disacharide linked murein units, tetrapeptide corsslinked tetrapeptide (A2pm->D-ala) (middle of chain)  (periplasm)
   Genes: WP_067181151.1 or WP_067183633.1

6. Murein crosslinking transpeptidase 1B:(A2pm->A2pm) (periplasm)
   Two linked disacharide pentapeptide murein units (uncrosslinked, middle of chain) → D-Alanyl-D-alanine + Two disacharide linked murein units, pentapeptide corsslinked tripeptide (A2pm->A2pm) (middle of chain)  (periplasm)
   Genes: WP_067182811.1

7. Murein D,D-carboxypeptidase (murein5p5p) (periplasm), EC 3.4.16.4
   H2O + Two linked disacharide pentapeptide murein units (uncrosslinked, middle of chain) → D-Alanine + Two linked disacharide pentapeptide and tetrapeptide murein units (uncrosslinked, middle of chain)  (periplasm)
   Genes: WP_067181151.1 or WP_067183633.1

8. Murein D,D-carboxypeptidase (murein5p4p) (periplasm), EC 3.4.16.4
   H2O + Two linked disacharide pentapeptide and tetrapeptide murein units (uncrosslinked, middle of chain) → D-Alanine + Two linked disacharide tetrapeptide murein units (uncrosslinked, middle of chain)  (periplasm)
   Genes: WP_067181151.1 or WP_067183633.1

9. Murein L,D-carboxypeptidase (murein4p4p) (periplasm), EC 3.4.17.13
   H2O + Two linked disacharide tetrapeptide murein units (uncrosslinked, middle of chain) → D-Alanine + Two linked disacharide tetrapeptide and tripeptide murein units (uncrosslinked, middle of chain)  (periplasm)

10. Murein polymerizing transglycosylase 2 (three linked units)
   Undecaprenyl-diphospho-N-acetylmuramoyl-(N-acetylglucosamine)-L-ala-D-glu-meso-2,6-diaminopimeloyl-D-ala-D-ala [cytosol] + Two linked disacharide pentapeptide murein units (uncrosslinked, middle of chain) [periplasm] → H+ [cytosol] + Undecaprenyl diphosphate [cytosol] + Three linked disacharide pentapeptide murein units (uncrosslinked, middle of chain) [periplasm]
   Genes: WP_067107290.1 or WP_067184899.1 or (WP_067107290.1 and WP_067180647.1)

11. Murein crosslinking transpeptidase 1A:(A2pm->D-ala) (periplasm)
   Three linked disacharide pentapeptide murein units (uncrosslinked, middle of chain) → 2 D-Alanine + Three disacharide linked murein units (pentapeptide crosslinked tetrapeptide (A2pm->D-ala) tetrapeptide corsslinked tetrapeptide (A2pm->D-ala)) (middle of chain)  (periplasm)
   Genes: WP_067182160.1 or WP_067182811.1

12. Murein D,D-carboxypeptidase (murein5px4px4p) (periplasm), EC 3.4.16.4
   H2O + Three disacharide linked murein units (pentapeptide crosslinked tetrapeptide (A2pm->D-ala) tetrapeptide corsslinked tetrapeptide (A2pm->D-ala)) (middle of chain) → D-Alanine + Three disacharide linked murein units (tetrapeptide crosslinked tetrapeptide (A2pm->D-ala) & tetrapeptide corsslinked tetrapeptide (A2pm->D-ala)) (middle of chain)  (periplasm)
   Genes: WP_067181151.1 or WP_067183633.1

Subsystem: Murein Biosynthesis